Organism: Microcystis panniformis FACHB-1757. Proteins placed by automatic annotation (unreviewed entries).

Sub-pathway: L-tryptophan from chorismate
Step 1 of 5: anthranilate synthase (EC 4.1.3.27). Genes: trpE (VL20_3975, A0A0K1S4E5)
  chorismate + L-glutamine = anthranilate + pyruvate + L-glutamate + H(+) [RHEA:21732]
Step 2 of 5: anthranilate phosphoribosyltransferase (EC 2.4.2.18). Genes: trpD (VL20_1092, A0A0K1RWJ1)
  N-(5-phospho-beta-D-ribosyl)anthranilate + diphosphate = 5-phospho-alpha-D-ribose 1-diphosphate + anthranilate [RHEA:11768]
Step 3 of 5: phosphoribosylanthranilate isomerase (EC 5.3.1.24). Genes: trpF (VL20_4223, A0A0K1S4W0)
  N-(5-phospho-beta-D-ribosyl)anthranilate = 1-(2-carboxyphenylamino)-1-deoxy-D-ribulose 5-phosphate [RHEA:21540]
Step 4 of 5: indole-3-glycerol-phosphate synthase (EC 4.1.1.48). Genes: trpC (VL20_2497, A0A0K1S0B2)
  1-(2-carboxyphenylamino)-1-deoxy-D-ribulose 5-phosphate + H(+) = (1S,2R)-1-C-(indol-3-yl)glycerol 3-phosphate + CO2 + H2O [RHEA:23476]
Step 5 of 5: tryptophan synthase (EC 4.2.1.20). Genes: trpA (VL20_5625, A0A0K1S8S0)
  (1S,2R)-1-C-(indol-3-yl)glycerol 3-phosphate + L-serine = D-glyceraldehyde 3-phosphate + L-tryptophan + H2O [RHEA:10532]

Pathway: L-tryptophan biosynthesis (amino-acid biosynthesis) in Microcystis panniformis FACHB-1757.
